Propanoate degradation in Denitrovibrio acetiphilus DSM 12809

Class: Organic acid metabolism. Proteins placed by automatic annotation (unreviewed entries).

Member: aconitate hydratase (EC 4.2.1.3); 2-methylisocitrate dehydratase (EC 4.2.1.99). Genes: Dacet_2353 (D4H3L3)
  citrate = D-threo-isocitrate [RHEA:10336]
  (2S,3R)-3-hydroxybutane-1,2,3-tricarboxylate = 2-methyl-cis-aconitate + H2O [RHEA:17941]
